Organism: Pseudomonas syringae. Proteins placed by automatic annotation (unreviewed entries).

Sub-pathway: CoA from (R)-pantothenate
Step 1 of 5: pantothenate kinase (EC 2.7.1.33). Genes: coaX (IV01_04735, A0A085VPM9)
  (R)-pantothenate + ATP = (R)-4'-phosphopantothenate + ADP + H(+) [RHEA:16373]
Step 3 of 5: phosphopantothenoylcysteine decarboxylase (EC 4.1.1.36); phosphopantothenate--cysteine ligase (CTP) (EC 6.3.2.5). Genes: coaBC (IV01_08880, A0A085VMD1)
  N-[(R)-4-phosphopantothenoyl]-L-cysteine + H(+) = (R)-4'-phosphopantetheine + CO2 [RHEA:16793]
  (R)-4'-phosphopantothenate + L-cysteine + CTP = N-[(R)-4-phosphopantothenoyl]-L-cysteine + CMP + diphosphate + H(+) [RHEA:19397]
Step 4 of 5: pantetheine-phosphate adenylyltransferase (EC 2.7.7.3). Genes: coaD (IV01_18045, A0A085VEL1)
  (R)-4'-phosphopantetheine + ATP + H(+) = 3'-dephospho-CoA + diphosphate [RHEA:19801]
Step 5 of 5: dephospho-CoA kinase (EC 2.7.1.24). Genes: coaE (IV01_07875, A0A085VMV0)
  3'-dephospho-CoA + ATP = ADP + CoA + H(+) [RHEA:18245]

Pathway: coenzyme A biosynthesis (cofactor biosynthesis) in Pseudomonas syringae.
